Organism: Marine Group I thaumarchaeote SCGC AAA799-B03. Proteins placed by automatic annotation (unreviewed entries).

Sub-pathway: L-arginine from L-ornithine and carbamoyl phosphate
Step 3 of 3: argininosuccinate lyase (EC 4.3.2.1). Genes: argH (AAA799B03_00815, A0A087S759)
  2-(N(omega)-L-arginino)succinate = fumarate + L-arginine [RHEA:24020]

Not placed at a step:
Member: [amino-group carrier protein]-L-2-aminoadipate 6-kinase (EC 2.7.2.17); [amino-group carrier protein]-L-glutamate 6-kinase (EC 2.7.2.19). Genes: argB (AAA799B03_00968, A0A087S6W5)
  [amino-group carrier protein]-C-terminal-N-(1,4-dicarboxybutan-1-yl)-L-glutamine + ATP = [amino-group carrier protein]-C-terminal-N-(1-carboxy-5-phosphooxy-5-oxopentan-1-yl)-L-glutamine + ADP [RHEA:41944]
  [amino-group carrier protein]-C-terminal-gamma-(L-glutamyl)-L-glutamate + ATP = [amino-group carrier protein]-C-terminal-gamma-(5-phospho-L-glutamyl)-L-glutamate + ADP [RHEA:52632]
Member: [amino-group carrier protein]-6-phospho-L-2-aminoadipate reductase (EC 1.2.1.103); [amino-group carrier protein]-5-phospho-L-glutamate reductase (EC 1.2.1.106). Genes: argC (AAA799B03_00969, A0A087S6W6)
  [amino-group carrier protein]-C-terminal-N-(1-carboxy-5-oxopentan-1-yl)-L-glutamine + phosphate + NADP(+) = [amino-group carrier protein]-C-terminal-N-(1-carboxy-5-phosphooxy-5-oxopentan-1-yl)-L-glutamine + NADPH + H(+) [RHEA:41948]
  [amino-group carrier protein]-C-terminal-gamma-(L-glutamyl-5-semialdehyde)-L-glutamate + phosphate + NADP(+) = [amino-group carrier protein]-C-terminal-gamma-(5-phospho-L-glutamyl)-L-glutamate + NADPH + H(+) [RHEA:52668]
Member: [amino-group carrier protein]-gamma-(L-ornithyl)-L-glutamate aminotransferase (EC 2.6.1.124); [amino group carrier protein]-gamma-(L-lysyl)-L-glutamate aminotransferase (EC 2.6.1.118). Genes: argD (AAA799B03_00967, A0A087S6W4)
  [amino-group carrier protein]-C-terminal-gamma-(L-ornithyl)-L-glutamate + 2-oxoglutarate = [amino-group carrier protein]-C-terminal-gamma-(L-glutamyl-5-semialdehyde)-L-glutamate + L-glutamate [RHEA:52672]
  [amino-group carrier protein]-C-terminal-gamma-(L-lysyl)-L-glutamate + 2-oxoglutarate = [amino-group carrier protein]-C-terminal-N-(1-carboxy-5-oxopentan-1-yl)-L-glutamine + L-glutamate [RHEA:41952]

Pathway: L-arginine biosynthesis (amino-acid biosynthesis) in Marine Group I thaumarchaeote SCGC AAA799-B03.
